One subsystem of Corynebacterium-Pseudopelargi (paromita98/RECONSTRUCTION-OF-GENOME-SCALE-METABOLIC-MODEL), a genome-scale metabolic model of Corynebacterium pseudopelargi: 47 reactions and 1 gene.

reaction | equation | compartment | EC | gene rule | PMID
Butanoate:CoA ligase (AMP-forming) | ATP + CoA + Butyrate → PPi + H+ + AMP + Butyryl-CoA | cytosol | 6.2.1.3 | NZ_CP033898_1_2130584_2132251 | -
FACOAL140(ISO) | ATP + CoA + fa1 → PPi + AMP + fa1coa | cytosol | 6.2.1.3 | NZ_CP033898_1_2130584_2132251 | -
FACOAL150(anteiso) | ATP + CoA + fa4 → PPi + AMP + fa4coa | cytosol | 6.2.1.3 | NZ_CP033898_1_2130584_2132251 | -
FACOAL150(ISO) | ATP + CoA + fa3 → PPi + AMP + fa3coa | cytosol | 6.2.1.3 | NZ_CP033898_1_2130584_2132251 | -
FACOAL160(ISO) | ATP + CoA + fa6 → PPi + AMP + fa6coa | cytosol | 6.2.1.3 | NZ_CP033898_1_2130584_2132251 | -
FACOAL170(anteiso) | ATP + CoA + fa12 → PPi + AMP + fa12coa | cytosol | 6.2.1.3 | NZ_CP033898_1_2130584_2132251 | -
FACOAL170(ISO) | ATP + CoA + fa11 → PPi + AMP + fa11coa | cytosol | 6.2.1.3 | NZ_CP033898_1_2130584_2132251 | -
fatty-acid-CoA ligase (decanoate transport via vectoral Co-A coupling) | ATP [cytosol] + CoA [cytosol] + H+ [extracellular space] + Decanoate [extracellular space] → PPi [cytosol] + 2 H+ [cytosol] + AMP [cytosol] + Decanoyl-CoA [cytosol] | several | 6.2.1.3 | NZ_CP033898_1_2130584_2132251 | -
decanoyl-CoA hydrolase | H2O + Decanoyl-CoA → H+ + CoA + Decanoate | cytosol | 3.1.2.2 | - | -
fatty-acid--CoA ligase (decanoate), peroxisomal | ATP + CoA + Decanoate → PPi + H+ + AMP + Decanoyl-CoA | cytosol | 6.2.1.3 | NZ_CP033898_1_2130584_2132251 | -
fatty-acid-CoA ligase (dodecanoate transport via vectoral Co-A coupling) | ATP [cytosol] + CoA [cytosol] + H+ [extracellular space] + ddca [extracellular space] → PPi [cytosol] + 2 H+ [cytosol] + AMP [cytosol] + Lauroyl-CoA [cytosol] | several | 6.2.1.3 | NZ_CP033898_1_2130584_2132251 | -
lauroyl-CoA hydrolase | H2O + Lauroyl-CoA → H+ + CoA + ddca | cytosol | 3.1.2.2 | - | -
acyl-coenzyme A ligase | ATP + CoA + ddca → PPi + H+ + AMP + Lauroyl-CoA | cytosol | 6.2.1.3 | NZ_CP033898_1_2130584_2132251 | -
fatty-acid-CoA ligase (tetradecanoate transport via vectoral Co-A coupling) | ATP [cytosol] + CoA [cytosol] + H+ [extracellular space] + Myristic acid [extracellular space] → PPi [cytosol] + 2 H+ [cytosol] + AMP [cytosol] + Myristoyl-CoA [cytosol] | several | 6.2.1.3 | NZ_CP033898_1_2130584_2132251 | -
myristoyl-CoA hydrolase | H2O + Myristoyl-CoA → H+ + CoA + Myristic acid | cytosol | 3.1.2.2 | - | -
acyl-coenzyme A ligase | ATP + CoA + Myristic acid → PPi + H+ + AMP + Myristoyl-CoA | cytosol | 6.2.1.3 | NZ_CP033898_1_2130584_2132251 | -
fatty-acid-CoA ligase (tetradecenoate transport via vectoral Co-A coupling) | ATP [cytosol] + CoA [cytosol] + H+ [extracellular space] + tetradecenoate [extracellular space] → PPi [cytosol] + H+ [cytosol] + AMP [cytosol] + Tetradecenoyl-CoA [cytosol] | several | 6.2.1.3 | NZ_CP033898_1_2130584_2132251 | -
fatty-acid-CoA ligase (hexadecanoate transport via vectoral Co-A coupling) | ATP [cytosol] + CoA [cytosol] + H+ [extracellular space] + Palmitate [extracellular space] → PPi [cytosol] + 2 H+ [cytosol] + AMP [cytosol] + Palmitoyl-CoA [cytosol] | several | 6.2.1.3 | NZ_CP033898_1_2130584_2132251 | -
Palmitoyl-CoA hydrolase | H2O + Palmitoyl-CoA → H+ + CoA + Palmitate | cytosol | 3.1.2.2 | - | -
Palmitate:CoA ligase (AMP-forming) | ATP + CoA + Palmitate → PPi + H+ + AMP + Palmitoyl-CoA | cytosol | 6.2.1.3 | NZ_CP033898_1_2130584_2132251 | -
fatty-acid-CoA ligase (hexadecenoate transport via vectoral Co-A coupling) | ATP [cytosol] + CoA [cytosol] + H+ [extracellular space] + hexadecenoate [extracellular space] → PPi [cytosol] + H+ [cytosol] + AMP [cytosol] + Hexadecenoyl-CoA [cytosol] | several | 6.2.1.3 | NZ_CP033898_1_2130584_2132251 | -
fatty-acid-CoA ligase (octadecanoate transport via vectoral Co-A coupling) | ATP [cytosol] + CoA [cytosol] + H+ [extracellular space] + ocdca [extracellular space] → PPi [cytosol] + 2 H+ [cytosol] + AMP [cytosol] + strcoa [cytosol] | several | 6.2.1.3 | NZ_CP033898_1_2130584_2132251 | -
Stearoyl-CoA hydrolase | H2O + strcoa → H+ + CoA + ocdca | cytosol | 3.1.2.2 | - | -
acyl-coenzyme A ligase | ATP + CoA + ocdca → PPi + H+ + AMP + strcoa | cytosol | 6.2.1.3 | NZ_CP033898_1_2130584_2132251 | -
fatty-acid-CoA ligase (octadecenoate transport via vectoral Co-A coupling) | ATP [cytosol] + CoA [cytosol] + H+ [extracellular space] + octadecenoate [extracellular space] → PPi [cytosol] + H+ [cytosol] + AMP [cytosol] + Octadecenoyl-CoA [cytosol] | several | 6.2.1.3 | NZ_CP033898_1_2130584_2132251 | -
fatty-acid-CoA ligase (hexanoate transport via vectoral Co-A coupling) | ATP [cytosol] + CoA [cytosol] + H+ [extracellular space] + Hexanoate [extracellular space] → PPi [cytosol] + 2 H+ [cytosol] + AMP [cytosol] + Hexanoyl-CoA [cytosol] | several | 6.2.1.3 | NZ_CP033898_1_2130584_2132251 | -
fatty-acid-CoA ligase (octanoate transport via vectoral Co-A coupling) | ATP [cytosol] + CoA [cytosol] + H+ [extracellular space] + octanoate [extracellular space] → PPi [cytosol] + 2 H+ [cytosol] + AMP [cytosol] + Octanoyl-CoA [cytosol] | several | 6.2.1.3 | NZ_CP033898_1_2130584_2132251 | -
octanoyl-CoA ligase | ATP + CoA + octanoate → PPi + H+ + AMP + Octanoyl-CoA | cytosol | 6.2.1.3 | NZ_CP033898_1_2130584_2132251 | -
fatty-acid--CoA ligase (octadecynoate) | ATP + CoA + octadecynoate → PPi + AMP + Octadecynoyl-CoA | cytosol | 6.2.1.3 | NZ_CP033898_1_2130584_2132251 | -
fatty-acid--CoA ligase (Iso-C16:1) | ATP + CoA + Fatty acid (Iso-C16:1) ⇌ PPi + H+ + AMP + Iso-C16:1 CoA | cytosol | 6.2.1.3 | NZ_CP033898_1_2130584_2132251 | -
fatty-acid--CoA ligase (anteiso-C17:1) | ATP + CoA + Fatty acid (Anteiso-C17:1) ⇌ PPi + H+ + AMP + Anteiso-C17:1 CoA | cytosol | 6.2.1.3 | NZ_CP033898_1_2130584_2132251 | -
fatty-acid--CoA ligase (Iso-C17:1) | ATP + CoA + Fatty acid (Iso-C17:1) ⇌ PPi + H+ + AMP + Iso-C17:1 CoA | cytosol | 6.2.1.3 | NZ_CP033898_1_2130584_2132251 | -
fatty-acid--CoA ligase (Iso-C14:0) | ATP + CoA + fa1 → PPi + AMP + Iso-C14:0 CoA | cytosol | 6.2.1.3 | NZ_CP033898_1_2130584_2132251 | -
fatty-acid--CoA ligase (anteiso-C15:0) | ATP + CoA + fa4 → PPi + AMP + Anteiso-C15:0 CoA | cytosol | 6.2.1.3 | NZ_CP033898_1_2130584_2132251 | -
fatty-acid--CoA ligase (Iso-C15:0) | ATP + CoA + fa3 → PPi + AMP + Iso-C15:0 CoA | cytosol | 6.2.1.3 | NZ_CP033898_1_2130584_2132251 | -
fatty-acid--CoA ligase (Iso-C16:0) | ATP + CoA + fa6 → PPi + AMP + Iso-C16:0 CoA | cytosol | 6.2.1.3 | NZ_CP033898_1_2130584_2132251 | -
fatty-acid--CoA ligase (Iso-C17:0) | ATP + CoA + fa11 → PPi + AMP + Iso-C17:0 CoA | cytosol | 6.2.1.3 | NZ_CP033898_1_2130584_2132251 | -
Icosanoyl-CoA hydrolase | H2O + Icosanoyl-CoA → 2 H+ + CoA + Arachidic acid | cytosol | 3.1.2.2 | - | -
Oleoyl-CoA hydrolase | H2O + Oleoyl-CoA → H+ + CoA + Oleate | cytosol | 3.1.2.2 | - | -
acyl coa transferase (c18:1(c9)) | ATP + CoA + Oleate → PPi + H+ + AMP + cis-octadec-9-enoyl-coa | cytosol | 6.2.1.3 | NZ_CP033898_1_2130584_2132251 | -
Linoleoyl-CoA hydrolase | H2O + Linoleoyl-CoA → 2 H+ + CoA + Linoleate | cytosol | 3.1.2.2 | - | -
rxn11713 | H2O + alpha-Linolenoyl-CoA → 2 H+ + CoA + Linolenate | cytosol | 3.1.2.2 | - | -
rxn11714 | H2O + (5Z,8Z,11Z,14Z,17Z)-Icosapentaenoyl-CoA → 2 H+ + CoA + Eicosapentaenoic acid | cytosol | 3.1.2.2 | - | -
rxn11715 | H2O + (4Z,7Z,10Z,13Z,16Z,19Z)-Docosahexaenoyl-CoA → 2 H+ + CoA + Docosahexaenoic acid | cytosol | 3.1.2.2 | - | -
rxn11716 | H2O + gamma-Linolenoyl-CoA → 2 H+ + CoA + Gamolenic acid | cytosol | 3.1.2.2 | - | -
rxn11717 | H2O + 8,11,14-Icosatrienoyl-CoA → 2 H+ + CoA + 8,11,14-Icosatrienoate | cytosol | 3.1.2.2 | - | -
rxn11718 | H2O + Arachidonyl-CoA → 2 H+ + CoA + Arachidonate | cytosol | 3.1.2.2 | - | -

Subsystem: cutin biosynthesis